Organism: Prunus persica
Source: PpersicaCyc enzyme list, placed on PMN pathways by enzyme name (computationally predicted pathway/genome database)

Reactions in order:
1. D-myo-inositol (1,3,4)-trisphosphate + ATP => H+ + D-myo-inositol (1,3,4,6)-tetrakisphosphate + ADP (EC 2.7.1.159)
   enzyme: inositol 1,3,4-triphosphate 6 kinase, encoded by Prupe.5G031800, Prupe.7G270000, Prupe.1G543400, Prupe.8G151200
2. D-myo-inositol (1,3,4,6)-tetrakisphosphate + ATP => H+ + D-myo-inositol 1,3,4,5,6-pentakisphosphate + ADP (EC 2.7.1.140)
   no enzyme is linked to this step in the database
3. D-myo-inositol (1,3,4)-trisphosphate + ATP => H+ + D-myo-inositol (1,3,4,5)-tetrakisphosphate + ADP (EC 2.7.1.159)
   enzyme: myo-inositol polyphosphate kinase, encoded by Prupe.5G031800, Prupe.7G270000, Prupe.1G543400, Prupe.8G151200
4. D-myo-inositol (1,3,4,5)-tetrakisphosphate + ATP => H+ + D-myo-inositol 1,3,4,5,6-pentakisphosphate + ADP (EC 2.7.1.151)
   no enzyme is linked to this step in the database
5. ATP + D-myo-inositol 1,3,4,5,6-pentakisphosphate => ADP + phytate + H+ (EC 2.7.1.158)
   enzyme: inositol-1,3,4,5,6-pentakisphosphate 2-kinase, encoded by Prupe.1G549800, Prupe.5G031800, Prupe.2G327800, Prupe.1G375600
   follows step 2

Genes (7): Prupe.5G031800, Prupe.7G270000, Prupe.1G543400, Prupe.8G151200, Prupe.1G549800, Prupe.2G327800, Prupe.1G375600

Pathway name: 1D-myo-inositol hexakisphosphate biosynthesis V (from Ins(1,3,4)P3)

Identifier: PWY-6554
Synonyms: phytate biosynthesis
Pathway class: Phytate Biosynthesis
Linked pathways: phytate -> inositol diphosphates biosynthesis
Evidence in the reference record: computational

Summary (from the reference record of this pathway):
Summary from MetaCyc: General Background 1D-myo-inositol 1,2,3,4,5,6-hexakisphosphate (phytate, phytic acid) is one of the most prevalent forms of phosphorylated inositols in the eukaryotic cell, with a total concentration of 15-100 μM [PMID 3426614, 1684044, 8435066]. It's cellular distribution is not completely known - some of it is soluble, some is "wall-papered" around membranes, while some is bound to proteins [PMID 9838040]. In plant seeds, large amount of phytate are complexed with cations and deposited as globular inclusions in membrane-bound storage bodies [PMID 15700415]. The compound has been proposed to have a number of signaling roles, including regulation of insulin exocytosis [PMID 9114007], regulation of nuclear mRNA export [PMID 10390371, 10683435], binding of the clathrin assembly proteins AP2 and AP3 [PMID 1849645, 1371119], inhibition of clathrin cage assembly [PMID 7814377, 7829485], and inhibition of serine and threonine protein phosphatases that are thought to regulate L-type Ca2+ channels [PMID 9334307]. About This Pathway In plant cells phytate serves as a storage form of myo-inositol, phosphate and mineral nutrients for utilization during seed germination and seedling growth. It is deposited within single-membrane storage organelles referred to as protein bodies and is usually present as mixed complexes with different cations, including K+, Mg2+, Ca2+, Fe2+, and Zn2+, known as phytin [PMID 11590064, 8744268]. Although phytin only makes up about 1% of the seed weight, it may contain up to 80% of the total seed phosphorus [PMID 15700415]. Phytate is also present in other plant tissues and organs such as pollen, roots, tuber and turions in smaller quantities [PMID 14568069]. One phytate biosynthetic pathway found in plants proceeds from D-myo-inositol (1,4,5)-trisphosphate (produced by phospholipase C) as described in 1D-myo-inositol hexakisphosphate biosynthesis I (from Ins(1,4,5)P3) by a series of successive phosphorylations carried out by only two enzymes. A second, indirect pathway, has been suggested to occur via D-myo-inositol (1,3,4)-trisphosphate. The pathway is indirect because D-myo-inositol (1,3,4)-trisphosphate itself is produced from D-myo-inositol (1,4,5)-trisphosphate (see D-myo-inositol (1,3,4)-trisphosphate biosynthesis). However, once formed, D-myo-inositol (1,3,4)-trisphosphate can be phosphorylated by inositol-tetrakisphosphate 1-kinase [multifunctional] (AT5G16760.1), an enzyme that does not recognize D-myo-inositol (1,4,5)-trisphosphate as substrate [PMID 14568069]. The products of AT5G16760.1 are then phosphorylated further by the same enzymes used in 1D-myo-inositol hexakisphosphate biosynthesis I (from Ins(1,4,5)P3).
